Ubl4a
Organism: Rattus norvegicus (translated from human by orthology)
Identifier: B2GV38
Protein name: Ubiquitin-like protein 4A

Regulation collected from pathway and interaction resources:
1. A0A0G2K8Y1 acts on Ubl4a [PhosphoPoint, SPIKE; PMID 14743216, 17145710]
2. A6IHR3 activates Ubl4a [HINT, SIGNOR; PMID 19615732, 24424410]
3. Amfr inhibits Ubl4a [SIGNOR; PMID 24424410]
4. Deubiquitination at Lys48 by A6IHR3 [SIGNOR; PMID 24424410]
5. Polyubiquitination at Lys48 by Amfr [SIGNOR; PMID 24424410]
6. Binding partners, no direction known: Sgtb [HINT, HuRI, IntAct; PMID 26496610, 32296183]; Traf4 [HuRI, IntAct; PMID 25416956, 32296183]